Purine nucleoside salvage in Methanocella conradii HZ254

Class: Purine metabolism. Proteins placed by automatic annotation (unreviewed entries).

Member: purine-nucleoside phosphorylase (EC 2.4.2.1). Genes: mtaP-2 (Mtc_2121, H8I841)
  a purine D-ribonucleoside + phosphate = a purine nucleobase + alpha-D-ribose 1-phosphate [RHEA:19805]
